Organism: Brenneria goodwinii. Proteins placed by automatic annotation (unreviewed entries).

Member: pyruvate, water dikinase (EC 2.7.9.2). Genes: BN1221_03761 (A0A0G4JZF5)
  pyruvate + ATP + H2O = phosphoenolpyruvate + AMP + phosphate + 2 H(+) [RHEA:11364]
Member: glucose-6-phosphate isomerase (EC 5.3.1.9). Genes: pgi (BN1221_02153, A0A0G4JUT2)
  alpha-D-glucose 6-phosphate = beta-D-fructose 6-phosphate [RHEA:11816]
Member: triose-phosphate isomerase (EC 5.3.1.1). Genes: tpiA (BN1221_01311, A0A0G4JSK3), tpiA (BN1221_02182, A0A0G4JV15), BN1221_03448c (A0A0G4JYB3)
  D-glyceraldehyde 3-phosphate = dihydroxyacetone phosphate [RHEA:18585]
Member: phosphoenolpyruvate carboxykinase (ATP) (EC 4.1.1.49). Genes: pckA (BN1221_02030c, A0A0G4JV74)
  oxaloacetate + ATP = phosphoenolpyruvate + ADP + CO2 [RHEA:18617]

Pathway: gluconeogenesis (carbohydrate biosynthesis) in Brenneria goodwinii.
